NAD(+) biosynthesis in Carnobacterium viridans

Class: Cofactor biosynthesis. Proteins placed by automatic annotation (unreviewed entries).

Sub-pathway: nicotinate D-ribonucleotide from nicotinate
Step 1 of 1: nicotinate phosphoribosyltransferase (EC 6.3.4.21). Genes: SAMN04487752_2148 (A0A1H1AL48)
  5-phospho-alpha-D-ribose 1-diphosphate + nicotinate + ATP + H2O = nicotinate beta-D-ribonucleotide + ADP + phosphate + diphosphate [RHEA:36163]

Sub-pathway: deamido-NAD(+) from nicotinate D-ribonucleotide
Step 1 of 1: nicotinate-nucleotide adenylyltransferase (EC 2.7.7.18). Genes: nadD (SAMN04487752_2610, A0A1H1BIY5)
  nicotinate beta-D-ribonucleotide + ATP + H(+) = deamido-NAD(+) + diphosphate [RHEA:22860]

Sub-pathway: NAD(+) from deamido-NAD(+) (ammonia route)
Step 1 of 1: NAD(+) synthase (EC 6.3.1.5). Genes: nadE (SAMN04487752_2149, A0A1H1ALB1)
  deamido-NAD(+) + NH4(+) + ATP = AMP + diphosphate + NAD(+) + H(+) [RHEA:21188]
